Thiamine diphosphate biosynthesis in Deinococcus radiophilus

Class: Cofactor biosynthesis. Proteins placed by automatic annotation (unreviewed entries).

Sub-pathway: thiamine phosphate from 4-amino-2-methyl-5-diphosphomethylpyrimidine and 4-methyl-5-(2-phosphoethyl)-thiazole
Step 1 of 1: thiamine phosphate synthase (EC 2.5.1.3). Genes: thiE (EJ104_10655, A0A431VQQ2)
  2-[(2R,5Z)-2-carboxy-4-methylthiazol-5(2H)-ylidene]ethyl phosphate + 4-amino-2-methyl-5-(diphosphooxymethyl)pyrimidine + 2 H(+) = thiamine phosphate + CO2 + diphosphate [RHEA:47844]
  2-(2-carboxy-4-methylthiazol-5-yl)ethyl phosphate + 4-amino-2-methyl-5-(diphosphooxymethyl)pyrimidine + 2 H(+) = thiamine phosphate + CO2 + diphosphate [RHEA:47848]
  4-methyl-5-(2-phosphooxyethyl)-thiazole + 4-amino-2-methyl-5-(diphosphooxymethyl)pyrimidine + H(+) = thiamine phosphate + diphosphate [RHEA:22328]

Not placed at a step:
Member: phosphomethylpyrimidine synthase (EC 4.1.99.17). Genes: thiC (EJ104_10660, A0A431VQT9)
  5-amino-1-(5-phospho-beta-D-ribosyl)imidazole + S-adenosyl-L-methionine = 4-amino-2-methyl-5-(phosphooxymethyl)pyrimidine + CO + 5'-deoxyadenosine + formate + L-methionine + 3 H(+) [RHEA:24840]
Member: thiazole synthase (EC 2.8.1.10). Genes: thiG (EJ104_10645, A0A3S0I1X1)
  [ThiS sulfur-carrier protein]-C-terminal-Gly-aminoethanethioate + 2-iminoacetate + 1-deoxy-D-xylulose 5-phosphate = [ThiS sulfur-carrier protein]-C-terminal Gly-Gly + 2-[(2R,5Z)-2-carboxy-4-methylthiazol-5(2H)-ylidene]ethyl phosphate + 2 H2O + H(+) [RHEA:26297]
